Roseitalea-porphyridii (paromita98/RECONSTRUCTION-OF-GENOME-SCALE-METABOLIC-MODEL): bisabolene biosynthesis (engineered)
Organism: Roseitalea porphyridii
4 reactions.

reaction | equation | compartment | EC | gene rule | PMID
rxn00830_c0: Isopentenyl-diphosphate delta3-delta2-isomerase | Isopentenyldiphosphate <=> DMAPP | cytosol | 5.3.3.2 | - | -
rxn01213_c0: Dimethylallyl-diphosphate:isopentenyl-diphosphate | Isopentenyldiphosphate + DMAPP <=> PPi + H+ + Geranyldiphosphate | cytosol | 2.5.1.1 | - | -
rxn01466_c0: Geranyl-diphosphate:isopentenyl-diphosphate geranyltrans-transferase | Isopentenyldiphosphate + Geranyldiphosphate => PPi + H+ + Farnesyldiphosphate | cytosol | 2.5.1.10 | - | -
rxn13773_c0: Isopentenyl phosphate isomerase | Isopentenyl phosphate <=> DMAP | cytosol | 5.3.3.2 | - | -